Regulation of seed germination and coleoptile growth under submergence and normal gravity environment

Organism: Cannabis sativa subsp. indica
Source: Plant Reactome R-CSK-9826782; GO: gravitropism (GO:0009630)

Inferred computationally, by protein orthology, from the curated rice pathway; names of forms and residue numbers follow that pathway's proteins.

Parent pathway: Gravitropism under normal or artificial gravity environments

Steps (the source gives no order; links and order are inferred where one step's product is used by another):

Reaction 1: Expression of OSH1
Outputs: Homologues of OSH1
Takes place in: nucleoplasm
Where:
  Homologues of OSH1 = any of PK12151.1, PK26828.1, PK16587.1, PK25034.1
Leads to: step 2

Reaction 2: Expression of OSJAZ3
Outputs: Homologues of OSJAZ3
Takes place in: nucleoplasm
Activated by: Homologues of OSH1 | DREB1G (PK23332.1)
Where:
  Homologues of OSJAZ3 = any of OSJAZ3 (PK11587.1), OSJAZ3 (PK17161.1)

Reaction 3: Expression of OSMYB2
Outputs: Homologues of OSMYB2
Takes place in: nucleoplasm
Where:
  Homologues of OSMYB2 = any of PK21537.1, PK22268.1, PK13281.1, PK10896.1

Genes (11): PK10896.1, PK11587.1, PK12151.1, PK13281.1, PK16587.1, PK17161.1, PK21537.1, PK22268.1, PK23332.1, PK25034.1, PK26828.1